One subsystem of EMBL GEMs Mycobacterium shimoidei DSM 44152, a genome-scale metabolic model of Mycobacterium shimoidei DSM 44152: 4 reactions and 6 genes.
The model file names no subsystems; reactions are grouped by the subsystem or pathway that their identifiers have in BiGG, VMH, KEGG or MetaCyc, so a group may be only a fragment of its pathway.

- Dihydroxyacetone phosphate -> Methylglyoxal + Phosphate in the cytosol. Methylglyoxal synthase (EC 4.2.3.3), encoded by WP_069396303.1 (can also be spontaneous).
- H+ + Methylglyoxal + NADPH -> Acetol + NADP+ in the cytosol. Aldose reductase (methylglyoxal) (EC 1.1.1.-), encoded by WP_069394971.1.
- Reduced glutathione + Methylglyoxal -> (R)-S-Lactoylglutathione in the cytosol. Lactoylglutathione lyase (EC 4.4.1.5), encoded by WP_069395729.1 or WP_069396904.1.
- H2O + (R)-S-Lactoylglutathione -> Reduced glutathione + H+ + D-Lactate in the cytosol. Hydroxyacylglutathione hydrolase (EC 3.1.2.6), encoded by WP_069395713.1 or WP_069397257.1.

Subsystem: Methylglyoxal Metabolism